L-threonine degradation via oxydo-reductase pathway in Ruegeria faecimaris

Class: Amino-acid degradation. Proteins placed by automatic annotation (unreviewed entries).

Sub-pathway: glycine from L-threonine
Step 2 of 2: glycine C-acetyltransferase (EC 2.3.1.29). Genes: kbl (SAMN06265380_10914, A0A521E2D5)
  glycine + acetyl-CoA = (2S)-2-amino-3-oxobutanoate + CoA [RHEA:20736]
